Pyrimidine metabolism - Kordia sp. SMS9
KEGG pathway kos00240
Organism: Kordia sp. SMS9 (Prokaryotes > Bacteria > Bacteroidota > Kordia)
Derived from the reference map by orthology, which does not show that the pathway is active here.
Class: Metabolism > Nucleotide metabolism

Pyrimidine deoxyribonucleotide biosynthesis, UDP => dTTP (module M00938, complete in this genome)
1. UDP => dUDP. dUDP + Thioredoxin disulfide + H2O <=> Thioredoxin + UDP (R02018, EC 1.17.4.1). Catalysed by ribonucleoside-diphosphate reductase alpha chain: nrdA (KORDIASMS9_01368); ribonucleoside-diphosphate reductase beta chain: nrdB (KORDIASMS9_01367).
2. dUDP <=> dUTP. ATP + dUDP <=> ADP + dUTP (R02331, EC 2.7.4.6). Catalysed by nucleoside-diphosphate kinase: ndk (KORDIASMS9_02613).
3. dUTP => dUMP. dUTP + H2O <=> dUMP + Diphosphate (R02100, EC 3.6.1.23). Catalysed by dUTP diphosphatase: dut (KORDIASMS9_01265).
4. dUMP => dTMP. dUMP + 5,10-Methylenetetrahydrofolate <=> Dihydrofolate + dTMP (R02101, EC 2.1.1.45). Catalysed by thymidylate synthase: thyA (KORDIASMS9_01932).
5. dTMP => dTDP. ATP + dTMP <=> ADP + dTDP (R02094, EC 2.7.4.9). Catalysed by dTMP kinase: tmk (KORDIASMS9_03795).
6. dTDP <=> dTTP. ATP + dTDP <=> ADP + dTTP (R02093, EC 2.7.4.6). Catalysed by nucleoside-diphosphate kinase: ndk.

Pyrimidine ribonucleotide biosynthesis, UMP => UDP/UTP,CDP/CTP (module M00052, complete in this genome)
1. UMP <=> UDP. ATP + UMP <=> ADP + UDP (R00158, EC 2.7.4.22). Catalysed by uridylate kinase: pyrH (KORDIASMS9_01633).
2. UDP <=> UTP. ATP + UDP <=> ADP + UTP (R00156, EC 2.7.4.6). Catalysed by nucleoside-diphosphate kinase: ndk.
3. UTP => CTP. ATP + UTP + Ammonia <=> ADP + Orthophosphate + CTP (R00571, EC 6.3.4.2). Catalysed by CTP synthase: pyrG (KORDIASMS9_02492). Alternatively: ATP + UTP + L-Glutamine + H2O <=> ADP + Orthophosphate + CTP + L-Glutamate (R00573, EC 6.3.4.2). Catalysed by CTP synthase: pyrG.
4. CTP <=> CDP. ATP + CDP <=> ADP + CTP (R00570, EC 2.7.4.6). Catalysed by nucleoside-diphosphate kinase: ndk.

Deoxyribonucleotide biosynthesis, ADP/GDP/CDP/UDP => dATP/dGTP/dCTP/dUTP (module M00053, complete in this genome)
1. ADP => dADP. dADP + Thioredoxin disulfide + H2O <=> Thioredoxin + ADP (R02017, EC 1.17.4.1). Catalysed by ribonucleoside-diphosphate reductase alpha chain: nrdA; ribonucleoside-diphosphate reductase beta chain: nrdB.
2. dADP => dATP. ATP + dADP <=> ADP + dATP (R01137, EC 2.7.4.6). Catalysed by nucleoside-diphosphate kinase: ndk.
3. New starting compound: GDP => dGDP. dGDP + Thioredoxin disulfide + H2O <=> GDP + Thioredoxin (R02019, EC 1.17.4.1). Catalysed by ribonucleoside-diphosphate reductase alpha chain: nrdA; ribonucleoside-diphosphate reductase beta chain: nrdB.
4. dGDP => dGTP. ATP + dGDP <=> ADP + dGTP (R01857, EC 2.7.4.6). Catalysed by nucleoside-diphosphate kinase: ndk.
5. New starting compound: CDP => dCDP. dCDP + Thioredoxin disulfide + H2O <=> Thioredoxin + CDP (R02024, EC 1.17.4.1). Catalysed by ribonucleoside-diphosphate reductase alpha chain: nrdA; ribonucleoside-diphosphate reductase beta chain: nrdB.
6. dCDP <=> dCTP. ATP + dCDP <=> ADP + dCTP (R02326, EC 2.7.4.6). Catalysed by nucleoside-diphosphate kinase: ndk.
7. New starting compound: UDP => dUDP. Reaction R02018 (nrdA, nrdB), as in step 1 of module M00938.
8. dUDP <=> dUTP. Reaction R02331 (ndk), as in step 2 of module M00938.

De novo pyrimidine biosynthesis, glutamine (+ PRPP) => UMP (module M00051, partly present)
1. L-Glutamine => Carbamoyl phosphate. 2 ATP + L-Glutamine + HCO3- + H2O <=> 2 ADP + Orthophosphate + L-Glutamate + Carbamoyl phosphate (R00575, EC 6.3.5.5). Catalysed by carbamoyl-phosphate synthase large subunit: carB (KORDIASMS9_04046); carbamoyl-phosphate synthase small subunit: carA (KORDIASMS9_00046).
2. Carbamoyl phosphate => N-Carbamoyl-L-aspartate. Carbamoyl phosphate + L-Aspartate <=> Orthophosphate + N-Carbamoyl-L-aspartate (R01397, EC 2.1.3.2). Catalysed by aspartate carbamoyltransferase catalytic subunit: pyrB (KORDIASMS9_04280).
3. N-Carbamoyl-L-aspartate <=> (S)-Dihydroorotate. (S)-Dihydroorotate + H2O <=> N-Carbamoyl-L-aspartate (R01993, EC 3.5.2.3). Catalysed by dihydroorotase: pyrC (KORDIASMS9_03888), allB (KORDIASMS9_00626).
4. (S)-Dihydroorotate <=> Orotate. (S)-Dihydroorotate + Quinone <=> Orotate + Hydroquinone (R01868, EC 1.3.5.2). Catalysed by dihydroorotate dehydrogenase: pyrD (KORDIASMS9_03825).
5. Orotate + 5-Phospho-alpha-D-ribose 1-diphosphate <=> Orotidine 5'-phosphate. Orotidine 5'-phosphate + Diphosphate <=> Orotate + 5-Phospho-alpha-D-ribose 1-diphosphate (R01870, EC 2.4.2.10). Catalysed by orotate phosphoribosyltransferase: pyrE (KORDIASMS9_02304).
6. Orotidine 5'-phosphate => UMP. Orotidine 5'-phosphate <=> UMP + CO2 (R00965, EC 4.1.1.23). Catalysed by orotidine-5'-phosphate decarboxylase: pyrF (KORDIASMS9_04480).

Further reactions
- Uracil => UMP. UMP + Diphosphate <=> Uracil + 5-Phospho-alpha-D-ribose 1-diphosphate (R00966, EC 2.4.2.9). Catalysed by uracil phosphoribosyltransferase: upp (KORDIASMS9_03653); pyrimidine operon attenuation protein / uracil phosphoribosyltransferase: pyrR (KORDIASMS9_03112), pyrR (KORDIASMS9_04281).
- UMP => Uridine. UMP + H2O <=> Uridine + Orthophosphate (R00963, EC 3.1.3.5). Catalysed by 5'-nucleotidase: yfkN (KORDIASMS9_03217), KORDIASMS9_03254; 5'/3'-nucleotidase: surE (KORDIASMS9_00471).
- Uridine => UMP. ATP + Uridine <=> ADP + UMP (R00964, EC 2.7.1.48). Catalysed by uridine kinase: prk (KORDIASMS9_00760), udk (KORDIASMS9_02631).
- Uridine => UMP. UTP + Uridine <=> UDP + UMP (R00967). Catalysed by uridine kinase: prk, udk.
- Uridine => UMP. GTP + Uridine <=> GDP + UMP (R00968, EC 2.7.1.48). Catalysed by uridine kinase: prk, udk.
- Uridine => UMP. ITP + Uridine <=> IDP + UMP (R00970). Catalysed by uridine kinase: prk, udk.
- Uridine <=> Uracil. Uridine + Orthophosphate <=> Uracil + alpha-D-Ribose 1-phosphate (R01876, EC 2.4.2.3). Catalysed by uridine phosphorylase: udp (KORDIASMS9_03565).
- Uridine => UMP. dGTP + Uridine <=> dGDP + UMP (R01880). Catalysed by uridine kinase: prk, udk.
- Uridine => UMP. dTTP + Uridine <=> dTDP + UMP (R02097). Catalysed by uridine kinase: prk, udk.
- Uridine => UMP. dCTP + Uridine <=> dCDP + UMP (R02327). Catalysed by uridine kinase: prk, udk.
- Uridine => UMP. dUTP + Uridine <=> dUDP + UMP (R02332). Catalysed by uridine kinase: prk, udk.
- dUMP => dUDP. ATP + dUMP <=> ADP + dUDP (R02098, EC 2.7.4.9). Catalysed by dTMP kinase: tmk.
- dUMP => Deoxyuridine. dUMP + H2O <=> Deoxyuridine + Orthophosphate (R02102, EC 3.1.3.5). Catalysed by 5'-nucleotidase: yfkN, KORDIASMS9_03254; 5'/3'-nucleotidase: surE.
- Deoxyuridine => dUMP. ATP + Deoxyuridine <=> ADP + dUMP (R02099, EC 2.7.1.21). Catalysed by thymidine kinase: tdk (KORDIASMS9_01048).
- Deoxyuridine <=> Uracil. Deoxyuridine + Orthophosphate <=> Uracil + 2-Deoxy-D-ribose 1-phosphate (R02484, EC 2.4.2.3). Catalysed by uridine phosphorylase: udp.
- dTMP => Thymidine. dTMP + H2O <=> Thymidine + Orthophosphate (R01569, EC 3.1.3.5). Catalysed by 5'-nucleotidase: yfkN, KORDIASMS9_03254; 5'/3'-nucleotidase: surE.
- Thymidine => dTMP. ATP + Thymidine <=> ADP + dTMP (R01567, EC 2.7.1.21). Catalysed by thymidine kinase: tdk.
- dTTP => dTMP. dTTP + H2O <=> dTMP + Diphosphate (R11323, EC 3.6.1.-). Catalysed by nucleoside triphosphate pyrophosphatase: maf (KORDIASMS9_02889).
- UTP => UMP. UTP + H2O <=> UMP + Diphosphate (R00662, EC 3.6.1.-). Catalysed by nucleoside triphosphate pyrophosphatase: maf.
- CTP => CMP. CTP + H2O <=> CMP + Diphosphate (R00515, EC 3.6.1.-). Catalysed by nucleoside triphosphate pyrophosphatase: maf.
- Cytidine => CMP. ATP + Cytidine <=> ADP + CMP (R00513, EC 2.7.1.48). Catalysed by uridine kinase: prk, udk.
- CMP => Cytidine. CMP + H2O <=> Cytidine + Orthophosphate (R00511, EC 3.1.3.5). Catalysed by 5'-nucleotidase: yfkN, KORDIASMS9_03254; 5'/3'-nucleotidase: surE.
- Cytidine => CMP. UTP + Cytidine <=> UDP + CMP (R00516). Catalysed by uridine kinase: prk, udk.
- CMP <=> CDP. ATP + CMP <=> ADP + CDP (R00512, EC 2.7.4.25). Catalysed by CMP/dCMP kinase: cmk (KORDIASMS9_04287).
- dCMP => dUMP. dCMP + H2O <=> dUMP + Ammonia (R01663, EC 3.5.4.12). Catalysed by dCMP deaminase: ribD (KORDIASMS9_01361).
- dCMP => Deoxycytidine. dCMP + H2O <=> Deoxycytidine + Orthophosphate (R01664, EC 3.1.3.5). Catalysed by 5'-nucleotidase: yfkN, KORDIASMS9_03254; 5'/3'-nucleotidase: surE.
- Deoxycytidine => dCMP. ATP + Deoxycytidine <=> ADP + dCMP (R01666, EC 2.7.1.74). Catalysed by deoxyadenosine/deoxycytidine kinase: dck (KORDIASMS9_01945).
- dCMP <=> dCDP. ATP + dCMP <=> ADP + dCDP (R01665, EC 2.7.4.25). Catalysed by CMP/dCMP kinase: cmk.
- 2'-Deoxy-5-hydroxymethylcytidine-5'-diphosphate => 2'-Deoxy-5-hydroxymethylcytidine-5'-triphosphate. 2'-Deoxy-5-hydroxymethylcytidine-5'-diphosphate + ATP <=> 2'-Deoxy-5-hydroxymethylcytidine-5'-triphosphate + ADP (R00139, EC 2.7.4.6). Catalysed by nucleoside-diphosphate kinase: ndk.
- Deoxycytidine => Deoxyuridine. Deoxycytidine + H2O <=> Deoxyuridine + Ammonia (R02485, EC 3.5.4.5). Catalysed by cytidine deaminase: cdd (KORDIASMS9_00172).
- Cytidine => CMP. GTP + Cytidine <=> GDP + CMP (R00517, EC 2.7.1.48). Catalysed by uridine kinase: prk, udk.
- Cytidine => CMP. dATP + Cytidine <=> dADP + CMP (R01548). Catalysed by uridine kinase: prk, udk.
- Cytidine => Uridine. Cytidine + H2O <=> Uridine + Ammonia (R01878, EC 3.5.4.5). Catalysed by cytidine deaminase: cdd.
- Cytidine => CMP. dGTP + Cytidine <=> dGDP + CMP (R02091). Catalysed by uridine kinase: prk, udk.
- Cytidine => CMP. dCTP + Cytidine <=> dCDP + CMP (R02371). Catalysed by uridine kinase: prk, udk.
- Cytidine => CMP. dUTP + Cytidine <=> dUDP + CMP (R02372). Catalysed by uridine kinase: prk, udk.
- 3'-UMP => Uridine. 3'-UMP + H2O <=> Uridine + Orthophosphate (R01877, EC 3.1.3.6). Catalysed by 5'/3'-nucleotidase: surE.
- 3'-CMP => Cytidine. 3'-CMP + H2O <=> Cytidine + Orthophosphate (R02370, EC 3.1.3.6). Catalysed by 5'/3'-nucleotidase: surE.

Modules complete in this genome
- Pyrimidine ribonucleotide biosynthesis, UMP => UDP/UTP,CDP/CTP (M00052)
- Deoxyribonucleotide biosynthesis, ADP/GDP/CDP/UDP => dATP/dGTP/dCTP/dUTP (M00053)
- Pyrimidine deoxyribonucleotide biosynthesis, UDP => dTTP (M00938)
